Pantothenate/CoA biosynthesis in Chthonomonas calidirosea T49

Genome GCF_000427095.1 (Other_Bacteria); 6 of 13 orthologous groups present.

- PanB, Ketopantoate hydroxymethyltransferase (COG0413; EC 2.1.2.11): CCALI_RS11155 (WP_016483589.1, 271 aa)
  (6R)-5,10-methylene-5,6,7,8-tetrahydrofolate + 3-methyl-2-oxobutanoate + H2O = 2-dehydropantoate + (6S)-5,6,7,8-tetrahydrofolate
- PanD, Aspartate 1-decarboxylase (COG0853; EC 4.1.1.11): CCALI_RS13300 (WP_016483991.1, 115 aa)
  L-aspartate + H(+) = beta-alanine + CO2
- PanC, Pantothenate synthetase (pantoate--beta-alanine ligase, AMP-forming) (COG0414; EC 6.3.2.1): CCALI_RS11160 (WP_016483590.1, 299 aa)
  (R)-pantoate + beta-alanine + ATP = (R)-pantothenate + AMP + diphosphate + H(+)
- CoaBC, Phosphopantothenoylcysteine synthetase (COG0452; EC 4.1.1.36;EC 6.3.2.5): CCALI_RS08830 (WP_016483135.1, 418 aa)
  N-[(R)-4-phosphopantothenoyl]-L-cysteine + H(+) = (R)-4'-phosphopantetheine + CO2; (R)-4'-phosphopantothenate + L-cysteine + CTP = N-[(R)-4-phosphopantothenoyl]-L-cysteine + CMP + diphosphate + H(+)
- CoaD, Phosphopantetheine adenylyltransferase (COG0669; EC 2.7.7.3): CCALI_RS01215 (WP_016481646.1, 162 aa)
  (R)-4'-phosphopantetheine + ATP + H(+) = 3'-dephospho-CoA + diphosphate
- CoaE, Dephospho-CoA kinase (COG0237; EC 2.7.1.24): CCALI_RS12875 (WP_016483909.1, 217 aa)
  3'-dephospho-CoA + ATP = ADP + CoA + H(+)
Not found in this genome: PanE (COG1893), GadA (COG0076), aPPS (COG1701), CoaA (COG1072), PanK (COG5146), PoK (COG1829), CAB4 (COG1019)
